Thiamine diphosphate biosynthesis in Rhodococcus wratislaviensis

Class: Cofactor biosynthesis. Proteins placed by automatic annotation (unreviewed entries).

Sub-pathway: 4-amino-2-methyl-5-diphosphomethylpyrimidine from 5-amino-1-(5-phospho-D-ribosyl)imidazole
Step 2 of 3: hydroxymethylpyrimidine kinase (EC 2.7.1.49); phosphooxymethylpyrimidine kinase (EC 2.7.4.7). Genes: Rhow_008853 (A0A402CLB0)
  4-amino-5-hydroxymethyl-2-methylpyrimidine + ATP = 4-amino-2-methyl-5-(phosphooxymethyl)pyrimidine + ADP + H(+) [RHEA:23096]
  4-amino-2-methyl-5-(phosphooxymethyl)pyrimidine + ATP = 4-amino-2-methyl-5-(diphosphooxymethyl)pyrimidine + ADP [RHEA:19893]

Sub-pathway: thiamine phosphate from 4-amino-2-methyl-5-diphosphomethylpyrimidine and 4-methyl-5-(2-phosphoethyl)-thiazole
Step 1 of 1: thiamine phosphate synthase (EC 2.5.1.3). Genes: thiE (Rhow_008845, A0A402CLJ1)
  2-[(2R,5Z)-2-carboxy-4-methylthiazol-5(2H)-ylidene]ethyl phosphate + 4-amino-2-methyl-5-(diphosphooxymethyl)pyrimidine + 2 H(+) = thiamine phosphate + CO2 + diphosphate [RHEA:47844]
  4-methyl-5-(2-phosphooxyethyl)-thiazole + 4-amino-2-methyl-5-(diphosphooxymethyl)pyrimidine + H(+) = thiamine phosphate + diphosphate [RHEA:22328]
  2-(2-carboxy-4-methylthiazol-5-yl)ethyl phosphate + 4-amino-2-methyl-5-(diphosphooxymethyl)pyrimidine + 2 H(+) = thiamine phosphate + CO2 + diphosphate [RHEA:47848]

Sub-pathway: thiamine diphosphate from thiamine phosphate
Step 1 of 1: thiamine-phosphate kinase (EC 2.7.4.16). Genes: thiL (Rhow_004140, A0A402CAK0)
  thiamine phosphate + ATP = thiamine diphosphate + ADP [RHEA:15913]

Not placed at a step:
Member: glycine oxidase (EC 1.4.3.19). Genes: Rhow_008846 (A0A402CLK3)
  glycine + O2 + H2O = glyoxylate + H2O2 + NH4(+) [RHEA:11532]
Member: phosphomethylpyrimidine synthase (EC 4.1.99.17). Genes: thiC (Rhow_008854, A0A402CLK9)
  5-amino-1-(5-phospho-beta-D-ribosyl)imidazole + S-adenosyl-L-methionine = 4-amino-2-methyl-5-(phosphooxymethyl)pyrimidine + CO + 5'-deoxyadenosine + formate + L-methionine + 3 H(+) [RHEA:24840]
Member: thiazole synthase (EC 2.8.1.10). Genes: thiG (Rhow_007110, A0A402CH87), thiG (Rhow_008848, A0A402CLD5)
  [ThiS sulfur-carrier protein]-C-terminal-Gly-aminoethanethioate + 2-iminoacetate + 1-deoxy-D-xylulose 5-phosphate = [ThiS sulfur-carrier protein]-C-terminal Gly-Gly + 2-[(2R,5Z)-2-carboxy-4-methylthiazol-5(2H)-ylidene]ethyl phosphate + 2 H2O + H(+) [RHEA:26297]
